EMBL GEMs Nocardia donostiensis W9944: Phosphate and sulfur
Organism: Nocardia donostiensis W9944
7 reactions and 1 gene.
The model file names no subsystems; reactions are grouped by the subsystem or pathway that their identifiers have in BiGG, VMH, KEGG or MetaCyc, so a group may be only a fragment of its pathway.

1. FMN dependent monooxygenase  ethanesulfonate
   O2 + Ethanesulfonate + Flavin mononucleotide reduced => Acetaldehyde + FMN + H+ + H2O + Sulfite  (cytosol)
   Genes: WP_081513479.1

2. FmnRD dependent monooxygenase  methanesulfonate
   Methanesulfonate + O2 + Flavin mononucleotide reduced => Formaldehyde + FMN + H+ + H2O + Sulfite  (cytosol)
   Genes: WP_081513479.1

3. FMN dependent monooxygenase  butanesulfonate
   O2 + Butanesulfonate + Flavin mononucleotide reduced => Butanal + FMN + H+ + H2O + Sulfite  (cytosol)
   Genes: WP_081513479.1

4. FMN dependent monooxygenase  hexanesulfonate
   O2 + Flavin mononucleotide reduced + Hexanesulfonate => FMN + H+ + H2O + Sulfite + Hexanal  (cytosol)
   Genes: WP_081513479.1

5. FMN dependent monooxygenase  taurine
   O2 + Taurine + Flavin mononucleotide reduced => FMN + H+ + H2O + Sulfite + Aminoacetaldehyde  (cytosol)
   Genes: WP_081513479.1

6. FMN dependent monooxygenase  sulfoacetate
   O2 + Flavin mononucleotide reduced + Sulfoacetate => FMN + Glyoxylate + H+ + H2O + Sulfite  (cytosol)
   Genes: WP_081513479.1

7. FMN dependent monooxygenase  isethionate
   O2 + Flavin mononucleotide reduced + Isethionate => FMN + Glycolaldehyde + H+ + H2O + Sulfite  (cytosol)
   Genes: WP_081513479.1